L-threonine degradation via propanoate pathway in Tepidanaerobacter acetatoxydans Re1

Class: Amino-acid degradation. Proteins placed by automatic annotation (unreviewed entries).

Sub-pathway: propanoate from L-threonine
Step 1 of 4: threonine ammonia-lyase (EC 4.3.1.19). Genes: TEPIRE1_0175 (F4LSA8)
  L-threonine = 2-oxobutanoate + NH4(+) [RHEA:22108]
